Organism: Conexibacter woesei DSM 14684. Proteins placed by automatic annotation (unreviewed entries).

Member: phosphate acyltransferase (EC 2.3.1.274). Genes: plsX (Cwoe_3691, D3F1E5)
  a fatty acyl-[ACP] + phosphate = an acyl phosphate + holo-[ACP] [RHEA:42292]
Other members. Genes: Cwoe_5368 (D3FFI0)

Pathway: phospholipid metabolism (lipid metabolism) in Conexibacter woesei DSM 14684.
